Organism: Oxalobacter formigenes OXCC13
Category: Metabolite Pathway / Metabolic
Propagated by homology from SMP0001035

Summary
Fatty acid oxidation is also known as beta-oxidation. Fatty acids are an important energy source because they are anhydrous and can be reduced. Fatty acids are good sources of energy as they yield more energy than carbohydrates. The fatty acid oxidation pathway degrades fatty acids into acetyl-CoA under anaerobic and aerobic conditions. Enzymes of this pathway can process short and long chain fatty acids. The first step in the pathway is the conversion of acyl-CoA to enoyl-CoA. The pathway continues in a cycle, each turn removing two carbon atoms from the input acyl-CoA to produce acetyl-CoA. Each turn also produces NADH.

Proteins
3-oxoacyl-[acyl-carrier-protein] synthase 2

Genes in the diagram
OFBG_00162, OFBG_00363, fabF, mutS

Compounds and other labels in the diagram
(2E)-Hexenoyl-CoA; 3-Hydroxyhexanoyl-CoA; 3-Oxohexanoyl-CoA; Acetyl-CoA; Adenosine monophosphate; Adenosine triphosphate; an oxidized electron-transfer flavoprotein ; Butyryl-CoA; Caproic acid; Coenzyme A; Fatty acid; Hexanoyl-CoA; Hydrogen Ion; NAD; NADH; Protein; Reduced electron-transfer flavoprotein; Water

Reactions among these elements
1. Hexanoyl-CoA + Hydrogen Ion + an oxidized electron-transfer flavoprotein  => Reduced electron-transfer flavoprotein + (2E)-Hexenoyl-CoA

Pathway: Fatty Acid Oxidation (Hexanoate) (SMP0643876, PW684221)